# Histidine metabolism - Oreochromis aureus (blue tilapia)
KEGG pathway oau00340
Organism: Oreochromis aureus (blue tilapia) (Eukaryotes > Animals > Fishes > other Teleostei)
The steps and any description are KEGG's general ones. This genome's genes are matched to them by orthology.
Class: Metabolism > Amino acid metabolism

Histidine degradation, histidine => N-formiminoglutamate => glutamate (module M00045, complete in this genome)
(1) L-Histidine => Urocanate. L-Histidine <=> Urocanate + Ammonia (R01168, EC 4.3.1.3). Catalysed by histidine ammonia-lyase: hal (116332681).
(2) Urocanate => 4-Imidazolone-5-propanoate. 4-Imidazolone-5-propanoate <=> Urocanate + H2O (R02914, EC 4.2.1.49). Catalysed by urocanate hydratase: uroc1 (116333883).
(3) 4-Imidazolone-5-propanoate => N-Formimino-L-glutamate. 4-Imidazolone-5-propanoate + H2O <=> N-Formimino-L-glutamate (R02288, EC 3.5.2.7). Catalysed by imidazolonepropionase: amdhd1 (116325468).
(4) N-Formimino-L-glutamate => N-Formyl-L-glutamate. Reaction R02286. No gene is listed for this step.
(5) N-Formyl-L-glutamate => L-Glutamate. Reaction R00525. No gene is listed for this step.
  Alternative to steps 4-5: N-Formimino-L-glutamate <=> L-Glutamate. 5-Formiminotetrahydrofolate + L-Glutamate <=> Tetrahydrofolate + N-Formimino-L-glutamate (R02287, EC 2.1.2.5). Catalysed by glutamate formiminotransferase / formiminotetrahydrofolate cyclodeaminase: ftcd (116329198).

Further reactions
  Imidazole-4-acetaldehyde => Imidazole-4-acetate. Imidazole-4-acetaldehyde + NAD+ + H2O <=> Imidazole-4-acetate + NADH + H+ (R04065, EC 1.2.1.3). Catalysed by aldehyde dehydrogenase (NAD+): 116311445, 116311456, aldh3a2b (116317279), 116318447, aldh16a1 (116324345); aldehyde dehydrogenase family 9 member A1: aldh9a1b (116331995), aldh9a1a.1 (116334433), 116334435, 116334439; aldehyde dehydrogenase family 7 member A1: aldh7a1 (116324600).
  N-Formyl-L-aspartate => L-Aspartate. N-Formyl-L-aspartate + H2O <=> Formate + L-Aspartate (R00526, EC 3.5.1.15). Catalysed by aspartoacylase: aspa (116316928).
  Carnosine => L-Histidine. Carnosine + H2O <=> beta-Alanine + L-Histidine (R01166, EC 3.4.13.18). Catalysed by cytosolic nonspecific dipeptidase: 116319991, 116320001, 120432687.
  L-Histidine => Histamine. L-Histidine <=> Histamine + CO2 (R01167, EC 4.1.1.22). Catalysed by histidine decarboxylase: hdc (116311714).
  Histamine => Imidazole-4-acetaldehyde. Histamine + Oxygen + H2O <=> Imidazole-4-acetaldehyde + Ammonia + Hydrogen peroxide (R02150, EC 1.4.3.22). Catalysed by diamine oxidase: aoc1 (116331837).
  Histamine => N-Methylhistamine. S-Adenosyl-L-methionine + Histamine <=> S-Adenosyl-L-homocysteine + N-Methylhistamine (R02155, EC 2.1.1.8). Catalysed by histamine N-methyltransferase: 116316553, 116316556.
  N-Methylhistamine => Methylimidazole acetaldehyde. N-Methylhistamine + H2O + Oxygen <=> Methylimidazole acetaldehyde + Ammonia + Hydrogen peroxide (R04674, EC 1.4.3.22, 1.4.3.4). Catalysed by monoamine oxidase: si:ch211-127i16.2 (116319666), 116324645; diamine oxidase: aoc1.
  Methylimidazole acetaldehyde => Methylimidazoleacetic acid. Methylimidazole acetaldehyde + NAD+ + H2O <=> Methylimidazoleacetic acid + NADH + H+ (R04996, EC 1.2.1.5). Catalysed by aldehyde dehydrogenase (NAD(P)+): aldh3b1 (116312172), aldh3b4 (116332521).
  Carnosine => beta-Alanyl-N(pi)-methyl-L-histidine. S-Adenosyl-L-methionine + Carnosine <=> S-Adenosyl-L-homocysteine + beta-Alanyl-N(pi)-methyl-L-histidine (R02144, EC 2.1.1.22). Catalysed by carnosine N-methyltransferase: carnmt1 (116323772).

Modules complete in this genome
  Histidine degradation, histidine => N-formiminoglutamate => glutamate (M00045)
